L-histidine degradation into L-glutamate in Fimbriimonas ginsengisoli Gsoil 348

Class: Amino-acid degradation. Proteins placed by automatic annotation (unreviewed entries).

Sub-pathway: N-formimidoyl-L-glutamate from L-histidine
Step 1 of 3: histidine ammonia-lyase (EC 4.3.1.3). Genes: OP10G_3410 (A0A068NT98)
  L-histidine = trans-urocanate + NH4(+) [RHEA:21232]
Step 2 of 3: urocanate hydratase (EC 4.2.1.49). Genes: hutU (OP10G_3411, A0A068NY99)
  4-imidazolone-5-propanoate = trans-urocanate + H2O [RHEA:13101]
Step 3 of 3: imidazolonepropionase (EC 3.5.2.7). Genes: hutI (OP10G_3414, A0A068NTU3)
  4-imidazolone-5-propanoate + H2O = N-formimidoyl-L-glutamate [RHEA:23660]
